Amino acid metabolism > biosynthesis > serine family > non-photorespiratory serine > phosphoserine phosphatase
Cenchrus purpureus, MapMan bin assignment (PLAZA 5.0)

Identifier: 4.1.4.1.3
Parent bin: Amino acid metabolism > biosynthesis > serine family > non-photorespiratory serine

Genes assigned to this bin (10):
GWHGAORA038917, GWHGAORA001040, GWHGAORA001010, GWHGAORA001034, GWHGAORA003977, GWHGAORA001017, GWHGAORA013712, GWHGAORA043334, GWHGAORA001027, GWHGAORA038923
